Glyoxylate cycle in Sulfurisoma sediminicola

Class: Carbohydrate metabolism. Proteins placed by automatic annotation (unreviewed entries).

Sub-pathway: (S)-malate from isocitrate
Step 2 of 2: malate synthase (EC 2.3.3.9). Genes: DFR35_0029 (A0A497XI01)
  glyoxylate + acetyl-CoA + H2O = (S)-malate + CoA + H(+) [RHEA:18181]
